LPS core biosynthesis in Volucribacter psittacicida

Class: Bacterial outer membrane biogenesis. Proteins placed by automatic annotation (unreviewed entries).

Member: lipid IVA 3-deoxy-D-manno-octulosonic acid transferase (EC 2.4.99.12). Genes: EV694_1037 (A0A4R1FXV0)
  lipid IVA (E. coli) + CMP-3-deoxy-beta-D-manno-octulosonate = alpha-Kdo-(2->6)-lipid IVA (E. coli) + CMP + H(+) [RHEA:28066]
Member: 3-deoxy-D-manno-octulosonic acid kinase (EC 2.7.1.166). Genes: kdkA (EV694_1130, A0A4R1FWR9)
  an alpha-Kdo-(2->6)-lipid IVA + ATP = a 4-O-phospho-alpha-Kdo-(2->6)-lipid IVA + ADP + H(+) [RHEA:74271]
